A KEGG organism pathway
Organism: Lemur catta (Ring-tailed lemur) (Eukaryotes > Animals > Mammals > Primates)
Genes are placed on KEGG's reference pathway by orthology. The organism may not use every step.

## Reaction sequence 1
1) Propanoyl-CoA => (S)-Methylmalonyl-CoA. ATP + Propanoyl-CoA + HCO3- <=> ADP + Orthophosphate + (S)-Methylmalonyl-CoA (R01859, EC 6.4.1.3). Catalysed by propionyl-CoA carboxylase alpha subunit: PCCA (123649320); propionyl-CoA carboxylase beta subunit: PCCB (123629401).
2) (S)-Methylmalonyl-CoA => (R)-Methylmalonyl-CoA. (R)-Methylmalonyl-CoA <=> (S)-Methylmalonyl-CoA (R02765, EC 5.1.99.1). Catalysed by methylmalonyl-CoA/ethylmalonyl-CoA epimerase: MCEE (123644512).
3) (R)-Methylmalonyl-CoA <=> Succinyl-CoA (R00833, EC 5.4.99.2). Catalysed by methylmalonyl-CoA mutase: MMUT (123632926).

## Reaction sequence 2 (genes listed for only part of it)
1) D-Ribulose 1,5-bisphosphate => 2-Phosphoglycolate + 3-Phospho-D-glycerate. Reaction R03140. No gene is listed for this step.
2) 2-Phosphoglycolate => Glycolate. 2-Phosphoglycolate + H2O <=> Glycolate + Orthophosphate (R01334, EC 3.1.3.18). Catalysed by phosphoglycolate phosphatase: PGP (123631489).
3) Glycolate + Oxygen <=> Glyoxylate + Hydrogen peroxide (R00475, EC 1.1.3.15). Catalysed by (S)-2-hydroxy-acid oxidase: HAO1 (123622049), HAO2 (123635117).
4) Hydrogen peroxide => Oxygen. 2 Hydrogen peroxide <=> Oxygen + 2 H2O (R00009, EC 1.11.1.6). Catalysed by catalase: CAT (123642582).
5) From the product of step 3: Glyoxylate + L-Glutamate => 2-Oxoglutarate + Glycine. Glycine + 2-Oxoglutarate <=> Glyoxylate + L-Glutamate (R00372, EC 2.6.1.44). Catalysed by alanine-glyoxylate transaminase / (R)-3-amino-2-methylpropionate-pyruvate transaminase: AGXT2 (123648239); alanine-glyoxylate transaminase / serine-glyoxylate transaminase / serine-pyruvate transaminase: AGXT (123643951).
  Alternative to step 5: Glyoxylate => Glycine. L-Alanine + Glyoxylate <=> Pyruvate + Glycine (R00369, EC 2.6.1.44). Catalysed by alanine-glyoxylate transaminase / (R)-3-amino-2-methylpropionate-pyruvate transaminase: AGXT2; alanine-glyoxylate transaminase / serine-glyoxylate transaminase / serine-pyruvate transaminase: AGXT.
6) Glycine => L-Serine. 5,10-Methylenetetrahydrofolate + Glycine + H2O <=> Tetrahydrofolate + L-Serine (R00945, EC 2.1.2.1). Catalysed by glycine hydroxymethyltransferase: SHMT1 (123621104), SHMT2 (123639612).
7) L-Serine + Glyoxylate <=> Hydroxypyruvate + Glycine (R00588, EC 2.6.1.45). Catalysed by alanine-glyoxylate transaminase / serine-glyoxylate transaminase / serine-pyruvate transaminase: AGXT.
8) Hydroxypyruvate => D-Glycerate. D-Glycerate + NAD+ <=> Hydroxypyruvate + NADH + H+ (R01388, EC 1.1.1.81). Catalysed by glyoxylate/hydroxypyruvate reductase: GRHPR (123645934). Alternatively: D-Glycerate + NADP+ <=> Hydroxypyruvate + NADPH + H+ (R01392, EC 1.1.1.79, 1.1.1.81). Catalysed by glyoxylate/hydroxypyruvate reductase: GRHPR.
9) D-Glycerate => 3-Phospho-D-glycerate. Reaction R01514. No gene is listed for this step.
10) From the product of step 7: Glycine => Ammonia. Glycine + Tetrahydrofolate + NAD+ <=> 5,10-Methylenetetrahydrofolate + Ammonia + CO2 + NADH + H+ (R01221, EC 1.4.1.27). Catalysed by glycine cleavage system P protein (glycine dehydrogenase): GLDC (123646648); dihydrolipoyl dehydrogenase: DLD (123647713); glycine cleavage system T protein (aminomethyltransferase): AMT (123623273); glycine cleavage system H protein: GCSH (123625069).

## Reaction sequence 3 (genes listed for only part of it)
1) Acetyl-CoA + Oxaloacetate <=> Citrate. Citrate + CoA <=> Acetyl-CoA + H2O + Oxaloacetate (R00351, EC 2.3.3.1). Catalysed by citrate synthase: CS (123639655).
2) Citrate <=> cis-Aconitate. Citrate <=> cis-Aconitate + H2O (R01325, EC 4.2.1.3). Catalysed by aconitate hydratase: ACO2 (123640304), ACO1 (123646235).
3) cis-Aconitate <=> Isocitrate. Isocitrate <=> cis-Aconitate + H2O (R01900, EC 4.2.1.3). Catalysed by aconitate hydratase: ACO2, ACO1.
4) Isocitrate => Glyoxylate. Reaction R00479. No gene is listed for this step.
5) Acetyl-CoA + Glyoxylate => (S)-Malate. Reaction R00472 or R00473 then R10612. No gene is listed for this step.
6) (S)-Malate <=> Oxaloacetate. (S)-Malate + NAD+ <=> Oxaloacetate + NADH + H+ (R00342, EC 1.1.1.37). Catalysed by malate dehydrogenase: MDH1 (123636963), 123644347; malate dehydrogenase: MDH2 (123632594), 123642951.

## Further reactions
  Acetyl-CoA => Acetoacetyl-CoA. 2 Acetyl-CoA <=> CoA + Acetoacetyl-CoA (R00238, EC 2.3.1.9). Catalysed by acetyl-CoA C-acetyltransferase: ACAT2 (123633426), ACAT1 (123641739).
  (2S)-Ethylmalonyl-CoA <=> (2R)-Ethylmalonyl-CoA (R09979, EC 5.1.99.1). Catalysed by methylmalonyl-CoA/ethylmalonyl-CoA epimerase: MCEE.
  Glycolate <=> Glyoxylate. Glycolate + NADP+ <=> Glyoxylate + NADPH + H+ (R00465, EC 1.1.1.79). Catalysed by glyoxylate/hydroxypyruvate reductase: GRHPR.
  L-Glutamate => L-Glutamine. ATP + L-Glutamate + Ammonia <=> ADP + Orthophosphate + L-Glutamine (R00253, EC 6.3.1.2). Catalysed by glutamine synthetase: GLUL (123626908).
  Hydroxypyruvate <=> 2-Hydroxy-3-oxopropanoate (R01394, EC 5.3.1.22). Catalysed by hydroxypyruvate isomerase: HYI (123634245).
  D-Glycerate => 2-Phospho-D-glycerate. D-Glycerate + ATP <=> 2-Phospho-D-glycerate + ADP (R08572, EC 2.7.1.165). Catalysed by glycerate 2-kinase: GLYCTK (123623197).
  Acetate => Acetyl-CoA. ATP + Acetate + CoA <=> AMP + Diphosphate + Acetyl-CoA (R00235, EC 6.2.1.1). Catalysed by acetyl-CoA synthetase: ACSS2 (123622410), ACSS1 (123622585).
  4-Hydroxy-2-oxoglutarate <=> Pyruvate + Glyoxylate (R00470, EC 4.1.3.16). Catalysed by 4-hydroxy-2-oxoglutarate aldolase: HOGA1 (123650168).
  N-Formylderivatives => Formate. L-Formylkynurenine + H2O <=> Formate + L-Kynurenine (R01959, EC 3.5.1.9). Catalysed by arylformamidase: AFMID (123650640).

## Compounds on the reference map, across all species
Oxygen; CO2; Ammonia; Pyruvate; Acetyl-CoA; L-Glutamate; 2-Oxoglutarate; Hydrogen peroxide; Acetate; Oxaloacetate; Glycine; Succinate; Glyoxylate; L-Aspartate; Formate; L-Glutamine; L-Serine; Succinyl-CoA; Propanoyl-CoA; Glycerone phosphate; Butanoyl-CoA; (S)-Malate; Citrate; Glycolate; Hydroxypyruvate; 3-Phospho-D-glycerate; Oxalate; D-Glycerate; Glycolaldehyde; Isocitrate; Oxalyl-CoA; Acetoacetyl-CoA; cis-Aconitate; meso-Tartaric acid; 2-Phospho-D-glycerate; (S)-Methylmalonyl-CoA; Formyl-CoA; Crotonoyl-CoA; Pentanoyl-CoA; (R,R)-Tartaric acid; Dihydroxyfumarate; 2-Phosphoglycolate; 4-Hydroxy-2-oxoglutarate; 2-Hydroxy-3-oxopropanoate; D-Ribulose 1,5-bisphosphate; (R)-Methylmalonyl-CoA; Ethylene glycol; Mesaconate; 3-Ethylmalate; 3-Oxalomalate; 3-Propylmalate; Formyl phosphate; 2-Hydroxy-3-oxoadipate; 2-Hydroxy-3-oxosuccinate; trans-2,3-Epoxysuccinate; (R)-3-Hydroxybutanoyl-CoA; L-threo-3-Methylaspartate; L-Malyl-CoA; Iminoaspartate; L-erythro-3-Methylmalyl-CoA; 2-Methylfumaryl-CoA; N-Formylderivatives; (2S)-Ethylmalonyl-CoA; (2S)-Methylsuccinyl-CoA; D-erythro-3-Hydroxyaspartate; (2R)-Ethylmalonyl-CoA; D-Ribulose 1-phosphate

The pathway described above: Glyoxylate and dicarboxylate metabolism - Lemur catta (Ring-tailed lemur)
KEGG pathway lcat00630
Class: Metabolism > Carbohydrate metabolism

## Modules complete in this genome
  Propanoyl-CoA metabolism, propanoyl-CoA => succinyl-CoA (M00741)
  Glycine cleavage system (M00621)

## Related pathways
  Glycolysis / Gluconeogenesis; Citrate cycle (TCA cycle); Pentose phosphate pathway; Ascorbate and aldarate metabolism; Fatty acid degradation; Purine metabolism; Alanine, aspartate and glutamate metabolism; Glycine, serine and threonine metabolism; Cysteine and methionine metabolism; Pyruvate metabolism; Vitamin B6 metabolism; Nitrogen metabolism
